MapMan bin: Vesicle trafficking > post-Golgi trafficking > clathrin coated vesicle (CCV) machinery > AP-5 cargo adaptor complex > large subunit zeta (AP5Z)
Species: Spirodela polyrhiza
Database: MapMan bin assignment (PLAZA 5.0)
Identifier: 22.3.1.6.1
Parent bin: Vesicle trafficking > post-Golgi trafficking > clathrin coated vesicle (CCV) machinery > AP-5 cargo adaptor complex

Genes assigned to this bin (1):
- Spipo7G0015500
